A KEGG organism pathway
Organism: Plectropomus leopardus (leopard coralgrouper) (Eukaryotes > Animals > Fishes > other Teleostei)
The steps and any description are KEGG's general ones. This genome's genes are matched to them by orthology.

Interactions and regulation (reference wiring, genes placed by orthology):
  tnfrsf1a activates 121964874 [FADD].
  121964874 [FADD] activates casp10 group (casp10, casp8, 121939222 [CASP8], 121951365 [CASP8]).
  casp10 group activates casp7.
  bcl2l11 inhibits bcl2b group (bcl2b, bcl2l1, 121955462 [BCL2L1], 121963738 [BCL2L1]).
  bcl2b group inhibits zgc:153993 group (zgc:153993, 121943733 [BAX], 121956673 [BAX], 121956769 [BAX]).
  121943367 [DIABLO]/121943816 [DIABLO] inhibits birc2 group (birc2, xiap, birc5b, birc5a).
  birc2 group inhibits casp9, casp7 and casp3a/casp3b/121963193 [CASP3].
  casp9 activates casp7 and casp3a/casp3b/121963193 [CASP3].
  121953346 [HTRA2] inhibits birc2 group.
  septin4b/121952930 [SEPT4] inhibits birc2 group.
  121949019 [CYC] activates apaf1.
  apaf1 activates casp9.
  mapk9 group (mapk9, mapk8a, mapk8b, mapk10) indirectly activates apaf1.
  birc7 inhibits casp7.
  nradd/ngfra/ngfrb activates 121964874 [FADD].

Genes:
  apaf1 (121961175): apoptotic protease-activating factor [K02084]
  zgc:153993 (121943319): apoptosis regulator BAX isoform X1 [K02159]
  121943733: apoptosis regulator BAX-like [K02159]
  121956673: apoptosis regulator BAX-like [K02159]
  121956769: apoptosis regulator BAX-like [K02159]
  bcl2b (121951449): apoptosis regulator Bcl-2 [K02161]
  casp3a (121942065): caspase-3a [K02187; EC 3.4.22.56]
  casp3b (121948074): caspase-3b [K02187; EC 3.4.22.56]
  121963193: caspase-3-like [K02187; EC 3.4.22.56]
  121964874: FAS-associated death domain protein [K02373]
  bokb (121951809): Bcl-2-related ovarian killer protein [K02561]
  boka (121966696): Bcl-2-related ovarian killer protein [K02561]
  nradd (121945794): tumor necrosis factor receptor superfamily member 16 [K02583]
  ngfra (121957292): tumor necrosis factor receptor superfamily member 16 [K02583]
  ngfrb (121959045): tumor necrosis factor receptor superfamily member 16 [K02583]
  tnfrsf1a (121945275): tumor necrosis factor receptor superfamily member 1A [K03158]
  casp7 (121958571): caspase-7 [K04397; EC 3.4.22.60]
  121939222: caspase-8-like [K04398; EC 3.4.22.61]
  casp10 (121949527): caspase-8 [K04398; EC 3.4.22.61]
  casp8 (121951363): caspase-8 [K04398; EC 3.4.22.61]
  121951365: caspase-8-like [K04398; EC 3.4.22.61]
  casp9 (121947010): caspase-9 [K04399; EC 3.4.22.62]
  mapk9 (121947706): mitogen-activated protein kinase 9 [K04440; EC 2.7.11.24]
  mapk8a (121954271): mitogen-activated protein kinase 8 isoform X1 [K04440; EC 2.7.11.24]
  mapk8b (121958808): LOW QUALITY PROTEIN: mitogen-activated protein kinase 8 [K04440; EC 2.7.11.24]
  mapk10 (121959676): mitogen-activated protein kinase 10 isoform X1 [K04440; EC 2.7.11.24]
  bcl2l1 (121946789): LOW QUALITY PROTEIN: bcl-2-like protein 1 [K04570]
  121955462: bcl-2-like protein 1 [K04570]
  121963738: bcl-2-like protein 1 [K04570]
  xiap (121947947): E3 ubiquitin-protein ligase XIAP [K04725; EC 2.3.2.27]
  becn1 (121959158): beclin-1 [K08334]
  121953346: serine protease HTRA2, mitochondrial-like [K08669; EC 3.4.21.108]
  birc5b (121947308): baculoviral IAP repeat-containing protein 5b [K08731]
  birc5a (121958815): baculoviral IAP repeat-containing protein 5a [K08731]
  121949019: cytochrome c-b [K08738]
  121943367: diablo homolog, mitochondrial-like isoform X1 [K10522]
  121943816: diablo homolog, mitochondrial-like [K10522]
  birc6 (121954331): baculoviral IAP repeat-containing protein 6 isoform X1 [K10586; EC 2.3.2.23]
  birc2 (121952415): baculoviral IAP repeat-containing protein 2 [K16060]
  birc7 (121946858): baculoviral IAP repeat-containing protein 7 [K16061]
  bcl2l11 (121955016): Bcl-2-like protein 11 [K16341]
  septin4b (121943076): septin 4 [K16943]
  121952930: septin 4 [K16943]

This pathway is Apoptosis - multiple species - Plectropomus leopardus (leopard coralgrouper).
KEGG pathway plep04215
Class: Cellular Processes > Cell growth and death
